One subsystem of Gut microbiome atlas model msp_2211, a genome-scale metabolic model of unclassified Ruminococcus (metagenomic species pangenome msp_2211): 3 reactions.
The model file names no subsystems; reactions are grouped by the subsystem or pathway that their identifiers have in BiGG, VMH, KEGG or MetaCyc, so a group may be only a fragment of its pathway.

- 2 NADPH + 2 H+ + Trinitrotoluene => H2O + 2 NADP + 4-Hydroxylamino-2,6-dinitrotoluene in the cytosol. rxn07804 (EC 1.-.-.-), no gene assigned.
- 2 NADH + 2 H+ + Trinitrotoluene => H2O + 2 NAD + 4-Hydroxylamino-2,6-dinitrotoluene in the cytosol. rxn07807 (EC 1.-.-.-), no gene assigned.
- 2 NADH + 2 H+ + Trinitrotoluene <=> H2O + 2 NAD + 2-Hydroxylamino-4,6-dinitrotoluene in the cytosol. rxn07832 (EC 1.-.-.-), no gene assigned.

Subsystem: Nitrotoluene degradation